MapMan bin: Cell cycle organisation > organelle division > mitochondrion and peroxisome division > DRP3-recruiting factor (FIS1)
Species: Cardamine hirsuta
Database: MapMan bin assignment (PLAZA 5.0)
Identifier: 13.6.2.2
Parent bin: Cell cycle organisation > organelle division > mitochondrion and peroxisome division

Genes assigned to this bin (3):
- CARHR136480
- CARHR167290
- CARHR200720
